Pathway: Purine metabolism - Porifericola rhodea
KEGG pathway prho00230
Organism: Porifericola rhodea (Prokaryotes > Bacteria > Bacteroidota > Porifericola)
Derived from the reference map by orthology, which does not show that the pathway is active here.
Class: Metabolism > Nucleotide metabolism

De novo purine biosynthesis, PRPP + glutamine => IMP (module M00048, complete in this genome):
Step 1: 5-Phospho-alpha-D-ribose 1-diphosphate + L-Glutamine => 5-Phosphoribosylamine. 5-Phosphoribosylamine + Diphosphate + L-Glutamate <=> L-Glutamine + 5-Phospho-alpha-D-ribose 1-diphosphate + H2O (R01072, EC 2.4.2.14). Catalysed by amidophosphoribosyltransferase: PZB74_10020.
Step 2: 5-Phosphoribosylamine => 5'-Phosphoribosylglycinamide. ATP + 5-Phosphoribosylamine + Glycine <=> ADP + Orthophosphate + 5'-Phosphoribosylglycinamide (R04144, EC 6.3.4.13). Catalysed by phosphoribosylamine---glycine ligase: purD (PZB74_18565).
Step 3: 5'-Phosphoribosylglycinamide => 5'-Phosphoribosyl-N-formylglycinamide. 10-Formyltetrahydrofolate + 5'-Phosphoribosylglycinamide <=> Tetrahydrofolate + 5'-Phosphoribosyl-N-formylglycinamide (R04325, EC 2.1.2.2). Catalysed by phosphoribosylglycinamide formyltransferase 1: PZB74_09180.
Step 4: 5'-Phosphoribosyl-N-formylglycinamide => 2-(Formamido)-N1-(5'-phosphoribosyl)acetamidine. ATP + 5'-Phosphoribosyl-N-formylglycinamide + L-Glutamine + H2O <=> ADP + Orthophosphate + 2-(Formamido)-N1-(5'-phosphoribosyl)acetamidine + L-Glutamate (R04463, EC 6.3.5.3). Catalysed by phosphoribosylformylglycinamidine synthase subunit PurS: purS (PZB74_20325); phosphoribosylformylglycinamidine synthase subunit PurQ / glutaminase: purQ (PZB74_17420); phosphoribosylformylglycinamidine synthase subunit PurL: purL (PZB74_16070).
Step 5: 2-(Formamido)-N1-(5'-phosphoribosyl)acetamidine => Aminoimidazole ribotide. ATP + 2-(Formamido)-N1-(5'-phosphoribosyl)acetamidine <=> ADP + Orthophosphate + Aminoimidazole ribotide (R04208, EC 6.3.3.1). Catalysed by phosphoribosylformylglycinamidine cyclo-ligase: PZB74_08800.
Step 6: Aminoimidazole ribotide => 5-Carboxyamino-1-(5-phospho-D-ribosyl)imidazole. ATP + Aminoimidazole ribotide + HCO3- <=> ADP + Orthophosphate + 5-Carboxyamino-1-(5-phospho-D-ribosyl)imidazole (R07404, EC 6.3.4.18). Catalysed by 5-(carboxyamino)imidazole ribonucleotide synthase: PZB74_07120.
Step 7: 5-Carboxyamino-1-(5-phospho-D-ribosyl)imidazole <=> 1-(5-Phospho-D-ribosyl)-5-amino-4-imidazolecarboxylate (R07405, EC 5.4.99.18). Catalysed by 5-(carboxyamino)imidazole ribonucleotide mutase: purE (PZB74_07115).
Step 8: 1-(5-Phospho-D-ribosyl)-5-amino-4-imidazolecarboxylate <=> 1-(5'-Phosphoribosyl)-5-amino-4-(N-succinocarboxamide)-imidazole. ATP + 1-(5-Phospho-D-ribosyl)-5-amino-4-imidazolecarboxylate + L-Aspartate <=> ADP + Orthophosphate + 1-(5'-Phosphoribosyl)-5-amino-4-(N-succinocarboxamide)-imidazole (R04591, EC 6.3.2.6). Catalysed by phosphoribosylaminoimidazole-succinocarboxamide synthase: PZB74_10345.
Step 9: 1-(5'-Phosphoribosyl)-5-amino-4-(N-succinocarboxamide)-imidazole <=> 1-(5'-Phosphoribosyl)-5-amino-4-imidazolecarboxamide. 1-(5'-Phosphoribosyl)-5-amino-4-(N-succinocarboxamide)-imidazole <=> Fumarate + 1-(5'-Phosphoribosyl)-5-amino-4-imidazolecarboxamide (R04559, EC 4.3.2.2). Catalysed by adenylosuccinate lyase: purB (PZB74_02700).
Step 10: 1-(5'-Phosphoribosyl)-5-amino-4-imidazolecarboxamide => 1-(5'-Phosphoribosyl)-5-formamido-4-imidazolecarboxamide. 10-Formyltetrahydrofolate + 1-(5'-Phosphoribosyl)-5-amino-4-imidazolecarboxamide <=> Tetrahydrofolate + 1-(5'-Phosphoribosyl)-5-formamido-4-imidazolecarboxamide (R04560, EC 2.1.2.3). Catalysed by phosphoribosylaminoimidazolecarboxamide formyltransferase / IMP cyclohydrolase: purH (PZB74_09185).
Step 11: 1-(5'-Phosphoribosyl)-5-formamido-4-imidazolecarboxamide <=> IMP. IMP + H2O <=> 1-(5'-Phosphoribosyl)-5-formamido-4-imidazolecarboxamide (R01127, EC 3.5.4.10). Catalysed by phosphoribosylaminoimidazolecarboxamide formyltransferase / IMP cyclohydrolase: purH.

Guanine ribonucleotide biosynthesis, IMP => GDP,GTP (module M00050, complete in this genome):
Step 1: IMP => Xanthosine 5'-phosphate. IMP + NAD+ + H2O <=> Xanthosine 5'-phosphate + NADH + H+ (R01130, EC 1.1.1.205). Catalysed by IMP dehydrogenase: guaB (PZB74_04585).
Step 2: Xanthosine 5'-phosphate => GMP. ATP + Xanthosine 5'-phosphate + Ammonia <=> AMP + Diphosphate + GMP (R01230, EC 6.3.5.2). Catalysed by GMP synthase (glutamine-hydrolysing): guaA (PZB74_02390). Alternatively: ATP + Xanthosine 5'-phosphate + L-Glutamine + H2O <=> AMP + Diphosphate + GMP + L-Glutamate (R01231, EC 6.3.5.2). Catalysed by GMP synthase (glutamine-hydrolysing): guaA.
Step 3: GMP <=> GDP. ATP + GMP <=> ADP + GDP (R00332, EC 2.7.4.8). Catalysed by guanylate kinase: gmk (PZB74_08930).
Step 4: GDP <=> GTP. ATP + GDP <=> ADP + GTP (R00330, EC 2.7.4.6). Catalysed by nucleoside-diphosphate kinase: PZB74_06485.

Adenine ribonucleotide biosynthesis, IMP => ADP,ATP (module M00049, complete in this genome):
Step 1: IMP => N6-(1,2-Dicarboxyethyl)-AMP. GTP + IMP + L-Aspartate <=> GDP + Orthophosphate + N6-(1,2-Dicarboxyethyl)-AMP (R01135, EC 6.3.4.4). Catalysed by adenylosuccinate synthase: PZB74_19840.
Step 2: N6-(1,2-Dicarboxyethyl)-AMP => AMP. N6-(1,2-Dicarboxyethyl)-AMP <=> Fumarate + AMP (R01083, EC 4.3.2.2). Catalysed by adenylosuccinate lyase: purB.
Step 3: AMP <=> ADP. ATP + AMP <=> 2 ADP (R00127, EC 2.7.4.3). Catalysed by adenylate kinase: PZB74_12750.
Step 4: ADP <=> ATP. ATP + NDP <=> ADP + Nucleoside triphosphate (R00331, EC 2.7.4.6). Catalysed by nucleoside-diphosphate kinase: PZB74_06485.

Deoxyribonucleotide biosynthesis, ADP/GDP/CDP/UDP => dATP/dGTP/dCTP/dUTP (module M00053, complete in this genome):
Step 1: ADP => dADP. dADP + Thioredoxin disulfide + H2O <=> Thioredoxin + ADP (R02017, EC 1.17.4.1). Catalysed by ribonucleoside-diphosphate reductase alpha chain: PZB74_15030; ribonucleoside-diphosphate reductase beta chain: PZB74_15035.
Step 2: dADP <=> dATP. ATP + dADP <=> ADP + dATP (R01137, EC 2.7.4.6). Catalysed by nucleoside-diphosphate kinase: PZB74_06485.
Step 3: New starting compound: GDP => dGDP. dGDP + Thioredoxin disulfide + H2O <=> GDP + Thioredoxin (R02019, EC 1.17.4.1). Catalysed by ribonucleoside-diphosphate reductase alpha chain: PZB74_15030; ribonucleoside-diphosphate reductase beta chain: PZB74_15035.
Step 4: dGDP <=> dGTP. ATP + dGDP <=> ADP + dGTP (R01857, EC 2.7.4.6). Catalysed by nucleoside-diphosphate kinase: PZB74_06485.
Step 5: New starting compound: CDP => dCDP. dCDP + Thioredoxin disulfide + H2O <=> Thioredoxin + CDP (R02024, EC 1.17.4.1). Catalysed by ribonucleoside-diphosphate reductase alpha chain: PZB74_15030; ribonucleoside-diphosphate reductase beta chain: PZB74_15035.
Step 6: dCDP => dCTP. ATP + dCDP <=> ADP + dCTP (R02326, EC 2.7.4.6). Catalysed by nucleoside-diphosphate kinase: PZB74_06485.
Step 7: New starting compound: UDP => dUDP. dUDP + Thioredoxin disulfide + H2O <=> Thioredoxin + UDP (R02018, EC 1.17.4.1). Catalysed by ribonucleoside-diphosphate reductase alpha chain: PZB74_15030; ribonucleoside-diphosphate reductase beta chain: PZB74_15035.
Step 8: dUDP => dUTP. ATP + dUDP <=> ADP + dUTP (R02331, EC 2.7.4.6). Catalysed by nucleoside-diphosphate kinase: PZB74_06485.

Further reactions:
* IMP => Inosine. IMP + H2O <=> Inosine + Orthophosphate (R01126, EC 3.1.3.5). Catalysed by 5'/3'-nucleotidase: surE (PZB74_17795).
* AMP => Adenosine. AMP + H2O <=> Adenosine + Orthophosphate (R00183, EC 3.1.3.5). Catalysed by 5'/3'-nucleotidase: surE.
* GMP => Guanosine. GMP + H2O <=> Guanosine + Orthophosphate (R01227, EC 3.1.3.5). Catalysed by 5'/3'-nucleotidase: surE.
* D-Ribose 5-phosphate => 5-Phospho-alpha-D-ribose 1-diphosphate. ATP + D-Ribose 5-phosphate <=> AMP + 5-Phospho-alpha-D-ribose 1-diphosphate (R01049, EC 2.7.6.1). Catalysed by ribose-phosphate pyrophosphokinase: PZB74_20185.
* 1-(5'-Phosphoribosyl)-5-amino-4-imidazolecarboxamide <=> 5-Amino-4-imidazolecarboxyamide. 1-(5'-Phosphoribosyl)-5-amino-4-imidazolecarboxamide + Diphosphate <=> 5-Amino-4-imidazolecarboxyamide + 5-Phospho-alpha-D-ribose 1-diphosphate (R04378, EC 2.4.2.7). Catalysed by adenine phosphoribosyltransferase: PZB74_17205.
* AMP => Adenine. AMP + H2O <=> Adenine + D-Ribose 5-phosphate (R00182, EC 3.2.2.4). Catalysed by AMP nucleosidase: PZB74_09635.
* Hypoxanthine => IMP. IMP + Diphosphate <=> Hypoxanthine + 5-Phospho-alpha-D-ribose 1-diphosphate (R01132, EC 2.4.2.8). Catalysed by hypoxanthine phosphoribosyltransferase: hpt (PZB74_12755).
* Deoxyadenosine => dAMP. ATP + Deoxyadenosine <=> ADP + dAMP (R02089, EC 2.7.1.76). Catalysed by deoxyadenosine/deoxycytidine kinase: PZB74_20020.
* dAMP <=> dADP. ATP + dAMP <=> ADP + dADP (R01547, EC 2.7.4.3). Catalysed by adenylate kinase: PZB74_12750.
* dAMP <=> Deoxyadenosine. dAMP + H2O <=> Deoxyadenosine + Orthophosphate (R02088, EC 3.1.3.5). Catalysed by 5'/3'-nucleotidase: surE.
* AMP <=> Adenine. AMP + Diphosphate <=> Adenine + 5-Phospho-alpha-D-ribose 1-diphosphate (R00190, EC 2.4.2.7). Catalysed by adenine phosphoribosyltransferase: PZB74_17205.
* Xanthine => Xanthosine 5'-phosphate. Xanthosine 5'-phosphate + Diphosphate <=> Xanthine + 5-Phospho-alpha-D-ribose 1-diphosphate (R02142, EC 2.4.2.8). Catalysed by hypoxanthine phosphoribosyltransferase: hpt.
* Xanthosine 5'-phosphate => Xanthosine. Xanthosine 5'-phosphate + H2O <=> Xanthosine + Orthophosphate (R02719, EC 3.1.3.5). Catalysed by 5'/3'-nucleotidase: surE.
* ATP => 3',5'-Cyclic AMP. ATP <=> 3',5'-Cyclic AMP + Diphosphate (R00089, EC 4.6.1.1). Catalysed by adenylate cyclase: PZB74_11295.
* Guanine => GMP. GMP + Diphosphate <=> Guanine + 5-Phospho-alpha-D-ribose 1-diphosphate (R01229, EC 2.4.2.8). Catalysed by hypoxanthine phosphoribosyltransferase: hpt.
* dGTP => dGMP. dGTP + H2O <=> dGMP + Diphosphate (R01855, EC 3.6.1.-). Catalysed by XTP/dITP diphosphohydrolase: PZB74_05850.
* dGMP <=> Deoxyguanosine. dGMP + H2O <=> Deoxyguanosine + Orthophosphate (R01968, EC 3.1.3.5). Catalysed by 5'/3'-nucleotidase: surE.
* dGMP <=> dGDP. ATP + dGMP <=> ADP + dGDP (R02090, EC 2.7.4.8). Catalysed by guanylate kinase: gmk.
* N6-Succino-2-amino-2'-deoxyadenylate => dZMP. N6-Succino-2-amino-2'-deoxyadenylate <=> dZMP + Fumarate (R12851, EC 4.3.2.2). Catalysed by adenylosuccinate lyase: purB.
* dZMP => dZDP. dZMP + ATP <=> dZDP + ADP (R12852, EC 2.7.4.8). Catalysed by guanylate kinase: gmk.
* dZDP => dZTP. dZDP + ATP <=> dZTP + ADP (R12853, EC 2.7.4.6). Catalysed by nucleoside-diphosphate kinase: PZB74_06485.
* dGTP => Deoxyguanosine. dGTP + H2O <=> Deoxyguanosine + Triphosphate (R01856, EC 3.1.5.1). Catalysed by dGTPase: PZB74_03490.
* GTP => Guanosine 3'-diphosphate 5'-triphosphate. ATP + GTP <=> AMP + Guanosine 3'-diphosphate 5'-triphosphate (R00429, EC 2.7.6.5). Catalysed by GTP diphosphokinase / guanosine-3',5'-bis(diphosphate) 3'-diphosphatase: PZB74_19850.
* Guanosine 3'-diphosphate 5'-triphosphate <=> Guanosine 3',5'-bis(diphosphate). Guanosine 3'-diphosphate 5'-triphosphate + H2O <=> Guanosine 3',5'-bis(diphosphate) + Orthophosphate (R03409, EC 3.6.1.11, 3.6.1.40). Catalysed by exopolyphosphatase / guanosine-5'-triphosphate,3'-diphosphate pyrophosphatase: PZB74_00565, PZB74_01250, PZB74_10220.
* Guanosine 3',5'-bis(diphosphate) <=> GDP. Guanosine 3',5'-bis(diphosphate) + H2O <=> GDP + Diphosphate (R00336, EC 3.1.7.2). Catalysed by GTP diphosphokinase / guanosine-3',5'-bis(diphosphate) 3'-diphosphatase: PZB74_19850.
* GTP => 3',5'-Cyclic GMP. GTP <=> 3',5'-Cyclic GMP + Diphosphate (R00434, EC 4.6.1.1). Catalysed by adenylate cyclase: PZB74_11295.
* IDP <=> ITP. ATP + IDP <=> ADP + ITP (R00722, EC 2.7.4.6). Catalysed by nucleoside-diphosphate kinase: PZB74_06485.
* ITP => IMP. ITP + H2O <=> IMP + Diphosphate (R00720, EC 3.6.1.66). Catalysed by XTP/dITP diphosphohydrolase: PZB74_05850.
* alpha-D-Ribose 1-phosphate <=> D-Ribose 5-phosphate (R01057, EC 5.4.2.2). Catalysed by phosphoglucomutase: PZB74_10270.
* XTP => Xanthosine 5'-phosphate. XTP + H2O <=> Xanthosine 5'-phosphate + Diphosphate (R02720, EC 3.6.1.66). Catalysed by XTP/dITP diphosphohydrolase: PZB74_05850.
* dIDP <=> dITP. ATP + dIDP <=> ADP + dITP (R03530, EC 2.7.4.6). Catalysed by nucleoside-diphosphate kinase: PZB74_06485.
* dITP => 2'-Deoxyinosine 5'-phosphate. dITP + H2O <=> 2'-Deoxyinosine 5'-phosphate + Diphosphate (R03531, EC 3.6.1.66). Catalysed by XTP/dITP diphosphohydrolase: PZB74_05850.
* 3'-AMP => Adenosine. 3'-AMP + H2O <=> Adenosine + Orthophosphate (R01562, EC 3.1.3.6). Catalysed by 5'/3'-nucleotidase: surE.
* Guanosine 3'-phosphate => Guanosine. Guanosine 3'-phosphate + H2O <=> Guanosine + Orthophosphate (R02148, EC 3.1.3.6). Catalysed by 5'/3'-nucleotidase: surE.
* Sulfate => Adenylyl sulfate. ATP + Sulfate <=> Diphosphate + Adenylyl sulfate (R00529, EC 2.7.7.4). Catalysed by sulfate adenylyltransferase subunit 1: cysN (PZB74_07245); sulfate adenylyltransferase subunit 2: cysD (PZB74_07240).
* Adenylyl sulfate => 3'-Phosphoadenylyl sulfate. ATP + Adenylyl sulfate <=> ADP + 3'-Phosphoadenylyl sulfate (R00509, EC 2.7.1.25). Catalysed by adenylylsulfate kinase: cysC (PZB74_07235).

Modules complete in this genome:
* De novo purine biosynthesis, PRPP + glutamine => IMP (M00048)
* Adenine ribonucleotide biosynthesis, IMP => ADP,ATP (M00049)
* Guanine ribonucleotide biosynthesis, IMP => GDP,GTP (M00050)
* Deoxyribonucleotide biosynthesis, ADP/GDP/CDP/UDP => dATP/dGTP/dCTP/dUTP (M00053)
* PRPP biosynthesis, ribose-5P => PRPP (M00005)
